Nup155
Organism: Mus musculus (translated from human by orthology)
Evidence: text mining, prediction, high-throughput screens or automatic expansion of pathway diagrams; not curated as such by hand
Identifier: Q99P88
Protein name: Nuclear pore complex protein Nup155

Text-mined or predicted regulation:
1. Transcription factors without a cited paper, each regulates transcription of Nup155: E2f1, Tcf4 [ENCODE-proximal]; Ets1, Prdm14, Spi1, Znf263 [PAZAR, DoRothEA confidence D]; Glyr1 [ReMap, DoRothEA confidence D]; Stat1 [ARACNe-GTEx, PAZAR, DoRothEA confidence D]